Organism: Parvularcula bermudensis HTCC2503, genome GCF_000152825.2 (Alphaproteobacteria); 10 of 18 orthologous groups of one pathway present.

- GpsA, Glycerol-3-phosphate dehydrogenase (COG0240; EC 1.1.1.94): PB2503_RS02535 (WP_013299651.1, 344 aa), PB2503_RS12870 (WP_013301695.1, 351 aa)
  (1) sn-glycerol 3-phosphate + NAD(+) = dihydroxyacetone phosphate + NADH + H(+). (2) sn-glycerol 3-phosphate + NADP(+) = dihydroxyacetone phosphate + NADPH + H(+)
- HMG1, Hydroxymethylglutaryl-CoA reductase (COG1257; EC 1.1.1.34): PB2503_RS02150 (WP_013299574.1, 394 aa)
  (R)-mevalonate + 2 NADP(+) + CoA = (3S)-3-hydroxy-3-methylglutaryl-CoA + 2 NADPH + 2 H(+)
- LldD, Isopentenyl-diphosphate delta-isomerase (COG1304; EC 5.3.3.2): PB2503_RS10640 (WP_202944375.1, 380 aa)
  isopentenyl diphosphate = dimethylallyl diphosphate
- Dxr, 1-deoxy-D-xylulose 5-phosphate reductoisomerase (COG0743; EC 1.1.1.267): PB2503_RS01990 (WP_013299542.1, 391 aa)
  2-C-methyl-D-erythritol 4-phosphate + NADP(+) = 1-deoxy-D-xylulose 5-phosphate + NADPH + H(+)
- IspA, Geranylgeranyl pyrophosphate synthase (COG0142; EC 2.5.1.10): PB2503_RS09270 (WP_041534969.1, 339 aa), PB2503_RS10635 (WP_013301263.1, 316 aa), PB2503_RS12520 (WP_013301624.1, 296 aa)
  isopentenyl diphosphate + (2E)-geranyl diphosphate = (2E,6E)-farnesyl diphosphate + diphosphate
- IspD, 2-C-methyl-D-erythritol 4-phosphate cytidylyltransferase (COG1211; EC 2.7.7.60): PB2503_RS08815 (WP_041534963.1, 389 aa)
  2-C-methyl-D-erythritol 4-phosphate + CTP + H(+) = 4-CDP-2-C-methyl-D-erythritol + diphosphate
- IspE, 4-diphosphocytidyl-2-C-methyl-D-erythritol 2-phosphate synthase (COG1947; EC 2.7.1.148): PB2503_RS09260 (WP_013300988.1, 295 aa)
  4-CDP-2-C-methyl-D-erythritol + ATP = 4-CDP-2-C-methyl-D-erythritol 2-phosphate + ADP + H(+)
- IspF, 2-C-methyl-D-erythritol 2,4-cyclodiphosphate synthase (COG0245; EC 4.6.1.12): PB2503_RS08815 (WP_041534963.1, 389 aa)
  4-CDP-2-C-methyl-D-erythritol 2-phosphate = 2-C-methyl-D-erythritol 2,4-cyclic diphosphate + CMP
- IspG, 4-hydroxy-3-methylbut-2-enyl diphosphate synthase IspG/GcpE (COG0821; EC 1.17.7.1;EC 1.17.7.3): PB2503_RS09470 (WP_013301030.1, 374 aa)
  (2E)-4-hydroxy-3-methylbut-2-enyl diphosphate + 2 oxidized [2Fe-2S]-[ferredoxin] + H2O = 2-C-methyl-D-erythritol 2,4-cyclic diphosphate + 2 reduced [2Fe-2S]-[ferredoxin] + H(+); (2E)-4-hydroxy-3-methylbut-2-enyl diphosphate + oxidized [flavodoxin] + H2O + 2 H(+) = 2-C-methyl-D-erythritol 2,4-cyclic diphosphate + reduced [flavodoxin]
- IspH, 4-Hydroxy-3-methylbut-2-enyl diphosphate reductase IspH (COG0761; EC 1.17.7.4): PB2503_RS01765 (WP_013299498.1, 315 aa)
  (1) isopentenyl diphosphate + 2 oxidized [2Fe-2S]-[ferredoxin] + H2O = (2E)-4-hydroxy-3-methylbut-2-enyl diphosphate + 2 reduced [2Fe-2S]-[ferredoxin] + 2 H(+). (2) dimethylallyl diphosphate + 2 oxidized [2Fe-2S]-[ferredoxin] + H2O = (2E)-4-hydroxy-3-methylbut-2-enyl diphosphate + 2 reduced [2Fe-2S]-[ferredoxin] + 2 H(+)
Not found in this genome: GlpA (COG0578), DAK1 (COG2376), GldA (COG0371), PksG (COG3425), ERG12 (COG1577), ERG8 (COG3890), MVD1 (COG3407), Idi (COG1443)

Pathway or system: Isoprenoid biosynthesis.
